Organism: Nitrosomonas supralitoralis. Proteins placed by automatic annotation (unreviewed entries).

Sub-pathway: chorismate from D-erythrose 4-phosphate and phosphoenolpyruvate
Step 1 of 7: 3-deoxy-7-phosphoheptulonate synthase (EC 2.5.1.54). Genes: C7H79_05255 (A0A2P7NWS8)
  D-erythrose 4-phosphate + phosphoenolpyruvate + H2O = 7-phospho-2-dehydro-3-deoxy-D-arabino-heptonate + phosphate [RHEA:14717]
Step 2 of 7: 3-dehydroquinate synthase (EC 4.2.3.4); shikimate kinase (EC 2.7.1.71). Genes: aroB (C7H79_04110, A0A2P7NXM6)
  7-phospho-2-dehydro-3-deoxy-D-arabino-heptonate = 3-dehydroquinate + phosphate [RHEA:21968]
  shikimate + ATP = 3-phosphoshikimate + ADP + H(+) [RHEA:13121]
Step 3 of 7: 3-dehydroquinate dehydratase (EC 4.2.1.10). Genes: aroQ (C7H79_03635, A0A2P7NXV4)
  3-dehydroquinate = 3-dehydroshikimate + H2O [RHEA:21096]
Step 4 of 7: shikimate dehydrogenase (NADP(+)) (EC 1.1.1.25). Genes: aroE (C7H79_00855, A0A2P7NZC8)
  shikimate + NADP(+) = 3-dehydroshikimate + NADPH + H(+) [RHEA:17737]
Step 7 of 7: chorismate synthase (EC 4.2.3.5). Genes: aroC (C7H79_02955, A0A2P7NY00)
  5-O-(1-carboxyvinyl)-3-phosphoshikimate = chorismate + phosphate [RHEA:21020]

Pathway: chorismate biosynthesis (metabolic intermediate biosynthesis) in Nitrosomonas supralitoralis.
